Peptidoglycan biosynthesis in Pseudomonas jinjuensis

Class: Cell wall biogenesis. Proteins placed by automatic annotation (unreviewed entries).

Member: D-alanine--D-alanine ligase (EC 6.3.2.4). Genes: ddl (SAMN05216193_11981, A0A1H0P299)
  2 D-alanine + ATP = D-alanyl-D-alanine + ADP + phosphate + H(+) [RHEA:11224]
Member: UDP-N-acetylmuramate dehydrogenase (EC 1.3.1.98). Genes: murB (SAMN05216193_12732, A0A1H0RBH7)
  UDP-N-acetyl-alpha-D-muramate + NADP(+) = UDP-N-acetyl-3-O-(1-carboxyvinyl)-alpha-D-glucosamine + NADPH + H(+) [RHEA:12248]
Member: glutamate racemase (EC 5.1.1.3). Genes: murI (SAMN05216193_12238, A0A1H0Q0B6)
  L-glutamate = D-glutamate [RHEA:12813]
Member: UDP-N-acetylmuramoyl-L-alanine--D-glutamate ligase (EC 6.3.2.9). Genes: murD (SAMN05216193_11985, A0A1H0P3L3)
  UDP-N-acetyl-alpha-D-muramoyl-L-alanine + D-glutamate + ATP = UDP-N-acetyl-alpha-D-muramoyl-L-alanyl-D-glutamate + ADP + phosphate + H(+) [RHEA:16429]
Member: UDP-N-acetylglucosamine 1-carboxyvinyltransferase (EC 2.5.1.7). Genes: murA (SAMN05216193_12468, A0A1H0QPL7)
  phosphoenolpyruvate + UDP-N-acetyl-alpha-D-glucosamine = UDP-N-acetyl-3-O-(1-carboxyvinyl)-alpha-D-glucosamine + phosphate [RHEA:18681]
Member: UDP-N-acetylmuramate--L-alanine ligase (EC 6.3.2.8). Genes: murC (SAMN05216193_11982, A0A1H0P2J4)
  UDP-N-acetyl-alpha-D-muramate + L-alanine + ATP = UDP-N-acetyl-alpha-D-muramoyl-L-alanine + ADP + phosphate + H(+) [RHEA:23372]
Member: UDP-N-acetylmuramoyl-L-alanyl-D-glutamate--2,6-diaminopimelate ligase (EC 6.3.2.13). Genes: murE (SAMN05216193_11988, A0A1H0P3T4)
  UDP-N-acetyl-alpha-D-muramoyl-L-alanyl-D-glutamate + meso-2,6-diaminopimelate + ATP = UDP-N-acetyl-alpha-D-muramoyl-L-alanyl-gamma-D-glutamyl-meso-2,6-diaminopimelate + ADP + phosphate + H(+) [RHEA:23676]
Member: peptidoglycan glycosyltransferase (EC 2.4.99.28). Genes: mtgA (SAMN05216193_10336, A0A1H0BDZ1), mrdB (SAMN05216193_10730, A0A1H0G2P6), SAMN05216193_107297 (A0A1H0GQM7), ftsW (SAMN05216193_11984, A0A1H0P2P4), SAMN05216193_12153 (A0A1H0PR02)
  [GlcNAc-(1->4)-Mur2Ac(oyl-L-Ala-gamma-D-Glu-L-Lys-D-Ala-D-Ala)](n)-di-trans,octa-cis-undecaprenyl diphosphate + beta-D-GlcNAc-(1->4)-Mur2Ac(oyl-L-Ala-gamma-D-Glu-L-Lys-D-Ala-D-Ala)-di-trans,octa-cis-undecaprenyl diphosphate = [GlcNAc-(1->4)-Mur2Ac(oyl-L-Ala-gamma-D-Glu-L-Lys-D-Ala-D-Ala)](n+1)-di-trans,octa-cis-undecaprenyl diphosphate + di-trans,octa-cis-undecaprenyl diphosphate + H(+) [RHEA:23708]
Member: UDP-N-acetylmuramoyl-tripeptide--D-alanyl-D-alanine ligase (EC 6.3.2.10). Genes: murF (SAMN05216193_11987, A0A1H0P2Z4)
  D-alanyl-D-alanine + UDP-N-acetyl-alpha-D-muramoyl-L-alanyl-gamma-D-glutamyl-meso-2,6-diaminopimelate + ATP = UDP-N-acetyl-alpha-D-muramoyl-L-alanyl-gamma-D-glutamyl-meso-2,6-diaminopimeloyl-D-alanyl-D-alanine + ADP + phosphate + H(+) [RHEA:28374]
Member: phospho-N-acetylmuramoyl-pentapeptide-transferase (EC 2.7.8.13). Genes: mraY (SAMN05216193_11986, A0A1H0P2W1)
  UDP-N-acetyl-alpha-D-muramoyl-L-alanyl-gamma-D-glutamyl-meso-2,6-diaminopimeloyl-D-alanyl-D-alanine + di-trans,octa-cis-undecaprenyl phosphate = di-trans,octa-cis-undecaprenyl diphospho-N-acetyl-alpha-D-muramoyl-L-alanyl-D-glutamyl-meso-2,6-diaminopimeloyl-D-alanyl-D-alanine + UMP [RHEA:28386]
Member: undecaprenyldiphospho-muramoylpentapeptide beta-N-acetylglucosaminyltransferase (EC 2.4.1.227). Genes: murG (SAMN05216193_11983, A0A1H0P2L2)
  di-trans,octa-cis-undecaprenyl diphospho-N-acetyl-alpha-D-muramoyl-L-alanyl-D-glutamyl-meso-2,6-diaminopimeloyl-D-alanyl-D-alanine + UDP-N-acetyl-alpha-D-glucosamine = di-trans,octa-cis-undecaprenyl diphospho-[N-acetyl-alpha-D-glucosaminyl-(1->4)]-N-acetyl-alpha-D-muramoyl-L-alanyl-D-glutamyl-meso-2,6-diaminopimeloyl-D-alanyl-D-alanine + UDP + H(+) [RHEA:31227]
Other members. Genes: SAMN05216193_102259 (A0A1H0AJ09), SAMN05216193_106141 (A0A1H0FCD2), SAMN05216193_106268 (A0A1H0FN94), mrdA (SAMN05216193_10729, A0A1H0G2J0), SAMN05216193_10733 (A0A1H0G2X9), murJ (SAMN05216193_11656, A0A1H0MLQ1), ftsI (SAMN05216193_11989, A0A1H0P3Z4), SAMN05216193_12517 (A0A1H0QUR5)
